Organism: Stieleria marina. Proteins placed by automatic annotation (unreviewed entries).

Other members. Genes: K239x_29880 (A0A517NV43)

Pathway: staphyloxanthin biosynthesis (carotenoid biosynthesis) in Stieleria marina.
